Hypericibacter-adhaerens (paromita98/RECONSTRUCTION-OF-GENOME-SCALE-METABOLIC-MODEL): L-leucine degradation IV (Stickland reaction)
Organism: Hypericibacter adhaerens
3 reactions and 1 gene.

1. L-Leucine:2-oxoglutarate aminotransferase, EC 2.6.1.42
   2-Oxoglutarate + L-Leucine <-> L-Glutamate + 4MOP  (cytosol)
   Genes: NZ_CP042582_1_1066852_1067685

2. L-Valine:2-oxoglutarate aminotransferase, EC 2.6.1.42
   2-Oxoglutarate + L-Valine <-> L-Glutamate + 3-Methyl-2-oxobutanoate  (cytosol)
   Genes: NZ_CP042582_1_1066852_1067685

3. L-Isoleucine:2-oxoglutarate aminotransferase, EC 2.6.1.42
   2-Oxoglutarate + L-Isoleucine <-> L-Glutamate + 3MOP  (cytosol)
   Genes: NZ_CP042582_1_1066852_1067685